5-phospho-alpha-D-ribose 1-diphosphate biosynthesis in Paraglaciecola psychrophila 170

Class: Metabolic intermediate biosynthesis. Proteins placed by automatic annotation (unreviewed entries).

Sub-pathway: 5-phospho-alpha-D-ribose 1-diphosphate from D-ribose 5-phosphate (route I)
Step 1 of 1: ribose-phosphate diphosphokinase (EC 2.7.6.1). Genes: prs (C427_3250, K7ABF5)
  D-ribose 5-phosphate + ATP = 5-phospho-alpha-D-ribose 1-diphosphate + AMP + H(+) [RHEA:15609]
